# Nitrotoluene degradation - Streptomyces nodosus
KEGG pathway snq00633
Organism: Streptomyces nodosus (Prokaryotes > Bacteria > Actinomycetota > Streptomyces)
Derived from the reference map by orthology, which does not show that the pathway is active here.
Class: Metabolism > Xenobiotics biodegradation and metabolism

## Reactions
  Trinitrotoluene => 4-Hydroxylamino-2,6-dinitrotoluene. Trinitrotoluene + 2 NADPH + 2 H+ <=> 4-Hydroxylamino-2,6-dinitrotoluene + 2 NADP+ + H2O (R08014, EC 1.-.-.-). Catalysed by N-ethylmaleimide reductase: CP978_33340.
  2,4-Diamino-6-nitrotoluene <=> 2,4-Diamino-6-hydroxylaminotoluene (R08034, EC 1.12.99.6). Catalysed by hydrogenase large subunit: CP978_04775; hydrogenase small subunit: CP978_04770.
  Trinitrotoluene => 4-Hydroxylamino-2,6-dinitrotoluene. Trinitrotoluene + 2 NADH + 2 H+ <=> 4-Hydroxylamino-2,6-dinitrotoluene + 2 NAD+ + H2O (R08017, EC 1.-.-.-). Catalysed by N-ethylmaleimide reductase: CP978_33340.
  Trinitrotoluene => 2-Hydroxylamino-4,6-dinitrotoluene. Trinitrotoluene + 2 NADH + 2 H+ <=> 2-Hydroxylamino-4,6-dinitrotoluene + 2 NAD+ + H2O (R08042, EC 1.-.-.-). Catalysed by N-ethylmaleimide reductase: CP978_33340.

## Compounds on the reference map, across all species
4-Cresol; (S)-Methylmalonate semialdehyde; 2,4-Dinitrotoluene; 2,4-Diaminotoluene; Trinitrotoluene; 4-Hydroxylamino-2,6-dinitrotoluene; 2-Hydroxylamino-4,6-dinitrotoluene; 4-Amino-2,6-dinitrotoluene; 2-Amino-4,6-dinitrotoluene; 2,4-Diamino-6-nitrotoluene; 2,6-Diamino-4-nitrotoluene; 2-Amino-4-nitrotoluene; 2,4-Diamino-6-hydroxylaminotoluene; 2,4,6-Triaminotoluene; 2,4,6-Trihydroxytoluene; 2,4-Dihydroxylamino-6-nitrotoluene; 4-Amino-2-hydroxylamino-6-nitrotoluene; 4,4',6,6'-Tetranitro-2,2'-azoxytoluene; 2,4',6,6'-Tetranitro-2',4-azoxytoluene; 2,2',6,6'-Tetranitro-4,4'-azoxytoluene; 2-Amino-5-hydroxyl-4-hydroxylamino-6-nitrotoluene; 4-Acetamido-2-amino-6-nitrotoluene; 4-Methyl-5-nitrocatechol; 2-Hydroxy-5-methylquinone; 2,4,5-Trihydroxytoluene; cis,cis-2,4-Dihydroxy-5-methyl-6-oxo-2,4-hexadienoate; 4-Amino-2-nitrotoluene

## Related pathways
  Valine, leucine and isoleucine degradation; Toluene degradation
